S-adenosyl-L-methionine biosynthesis in Candidatus Phytoplasma pruni

Class: Amino-acid biosynthesis. Proteins placed by automatic annotation (unreviewed entries).

Sub-pathway: S-adenosyl-L-methionine from L-methionine
Step 1 of 1: methionine adenosyltransferase (EC 2.5.1.6). Genes: metK (HR065_01195, A0A851HGD6)
  L-methionine + ATP + H2O = S-adenosyl-L-methionine + phosphate + diphosphate [RHEA:21080]
